One subsystem of Gut microbiome atlas model msp_1991, a genome-scale metabolic model of unclassified Lachnospiraceae (metagenomic species pangenome msp_1991): 3 reactions.
The model file names no subsystems; reactions are grouped by the subsystem or pathway that their identifiers have in BiGG, VMH, KEGG or MetaCyc, so a group may be only a fragment of its pathway.

1. rxn07804, EC 1.-.-.-
   2 NADPH + 2 H+ + Trinitrotoluene → H2O + 2 NADP + 4-Hydroxylamino-2,6-dinitrotoluene  (cytosol)

2. rxn07807, EC 1.-.-.-
   2 NADH + 2 H+ + Trinitrotoluene → H2O + 2 NAD + 4-Hydroxylamino-2,6-dinitrotoluene  (cytosol)

3. rxn07832, EC 1.-.-.-
   2 NADH + 2 H+ + Trinitrotoluene ⇌ H2O + 2 NAD + 2-Hydroxylamino-4,6-dinitrotoluene  (cytosol)

Subsystem: Nitrotoluene degradation